CDP-diacylglycerol biosynthesis in Micromonospora taraxaci

Class: Phospholipid metabolism. Proteins placed by automatic annotation (unreviewed entries).

Sub-pathway: CDP-diacylglycerol from sn-glycerol 3-phosphate
Step 3 of 3: phosphatidate cytidylyltransferase (EC 2.7.7.41). Genes: FHU34_115500 (A0A561W8B5)
  a 1,2-diacyl-sn-glycero-3-phosphate + CTP + H(+) = a CDP-1,2-diacyl-sn-glycerol + diphosphate [RHEA:16229]
